Malonyl-CoA biosynthesis in Chlorobaculum thiosulfatiphilum

Class: Lipid metabolism. Proteins placed by automatic annotation (unreviewed entries).

Sub-pathway: malonyl-CoA from acetyl-CoA
Step 1 of 1: biotin carboxylase (EC 6.3.4.14). Genes: accC (FGF66_11835, A0A5C4RZ59)
  N(6)-biotinyl-L-lysyl-[protein] + hydrogencarbonate + ATP = N(6)-carboxybiotinyl-L-lysyl-[protein] + ADP + phosphate + H(+) [RHEA:13501]
Step 1 of 1: acetyl-CoA carboxytransferase (EC 2.1.3.15). Genes: accA (FGF66_11855, A0A5C4RZ91), accD (FGF66_07945, A0A5C4S617), FGF66_08825 (A0A5C4S6T6)
  N(6)-carboxybiotinyl-L-lysyl-[protein] + acetyl-CoA = N(6)-biotinyl-L-lysyl-[protein] + malonyl-CoA [RHEA:54728]
